CTP biosynthesis via de novo pathway in Vreelandella sedimenti

Class: Pyrimidine metabolism. Proteins placed by automatic annotation (unreviewed entries).

Sub-pathway: UDP from UMP (UMPK route)
Step 1 of 1: UMP kinase (EC 2.7.4.22). Genes: pyrH (HZU72_09485, A0A7Z0N716)
  UMP + ATP = UDP + ADP [RHEA:24400]

Sub-pathway: CTP from UDP
Step 2 of 2: CTP synthase (glutamine hydrolyzing) (EC 6.3.4.2). Genes: pyrG (HZU72_14480, A0A7Z0N8Z9)
  UTP + L-glutamine + ATP + H2O = CTP + L-glutamate + ADP + phosphate + 2 H(+) [RHEA:26426]
  L-glutamine + H2O = L-glutamate + NH4(+) [RHEA:15889]
  UTP + NH4(+) + ATP = CTP + ADP + phosphate + 2 H(+) [RHEA:16597]
